Organism: Quercus lobata
Source: MapMan bin assignment (PLAZA 5.0)

Genes assigned to this bin (2):
- LOC115968393 (SEC12-like protein 2)
- LOC115972866 (SEC12-like protein 2)

MapMan bin: Vesicle trafficking > ER export trafficking > Coat protein II (COPII) coatomer machinery > coat protein recruiting > guanyl-nucleotide exchange factor (Sec12)
Identifier: 22.1.1.2.2
Parent bin: Vesicle trafficking > ER export trafficking > Coat protein II (COPII) coatomer machinery > coat protein recruiting
